Propanoate degradation in Aeromonas lusitana

Class: Organic acid metabolism. Proteins placed by automatic annotation (unreviewed entries).

Member: aconitate hydratase (EC 4.2.1.3); 2-methylisocitrate dehydratase (EC 4.2.1.99). Genes: acnB (CUC44_14300, A0A2M8H7N2)
  citrate = D-threo-isocitrate [RHEA:10336]
  (2S,3R)-3-hydroxybutane-1,2,3-tricarboxylate = 2-methyl-cis-aconitate + H2O [RHEA:17941]
Member: methylisocitrate lyase (EC 4.1.3.30). Genes: prpB (CUC44_05940, A0A2M8HCL2)
  (2S,3R)-3-hydroxybutane-1,2,3-tricarboxylate = pyruvate + succinate [RHEA:16809]
